EMBL GEMs Dubosiella newyorkensis NYU BL A4: Methionine Metabolism
Organism: Dubosiella newyorkensis NYU BL A4
16 reactions and 12 genes.
The model file names no subsystems; reactions are grouped by the subsystem or pathway that their identifiers have in BiGG, VMH, KEGG or MetaCyc, so a group may be only a fragment of its pathway.

1. Homoserine O trans acetylase (HSERTA), EC 2.3.1.31
   Acetyl-CoA + L-Homoserine ⇌ CoA + O Acetyl L homoserine  (cytosol)
   Genes: metA [WP_076340757_1] or BO225_RS07025 [WP_076341546_1]

2. O acetylhomoserine  thiol  lyase (AHSERL2), EC 2.5.1.49
   Hydrogen sulfide + O Acetyl L homoserine → Acetate + H+ + L-Homocysteine  (cytosol)
   Genes: BO225_RS02775 [WP_076340758_1] or BO225_RS07025 [WP_076341546_1]

3. Homocysteine S-methyltransferase (HCYSMT), EC 2.1.1.10
   S-Adenosyl-L-methionine + L-Homocysteine → S-Adenosyl-L-homocysteine + H+ + L-Methionine  (cytosol)
   Genes: WP_083632169.1

4. S-adenosylhomocysteine nucleosidase (AHCYSNS), EC 3.2.2.9
   S-Adenosyl-L-homocysteine + H2O → Adenine + S-Ribosyl-L-homocysteine  (cytosol)
   Genes: BO225_RS02960 [WP_076340791_1]

5. S-ribosylhomocysteine cleavage enzyme (RHCCE), EC 4.4.1.21
   S-Ribosyl-L-homocysteine → 4,5-dihydroxy-2,3-pentanedione + L-Homocysteine  (cytosol)
   Genes: BO225_RS00700 [WP_076340379_1]

6. 4,5-dihydroxy-2,3-pentanedione cyclization (spontaneous) (DHPTDCs)
   4,5-dihydroxy-2,3-pentanedione → H2O + 4-hydroxy-5-methyl-3(2H)-furanone  (cytosol)
   Genes: none (spontaneous)

7. Methionine synthase (METS), EC 2.1.1.13
   5-Methyltetrahydrofolate + L-Homocysteine → H+ + L-Methionine + 5,6,7,8-Tetrahydrofolate  (cytosol)
   Genes: BO225_RS09180 [WP_076341936_1]

8. Methionine adenosyltransferase (METAT), EC 2.5.1.6
   ATP + H2O + L-Methionine → S-Adenosyl-L-methionine + Phosphate + Diphosphate  (cytosol)
   Genes: metK [WP_076342348_1]

9. Methionine oxidation (spontaneous) (METOX1s)
   Hydrogen peroxide + L-Methionine → H2O + L-Methionine Sulfoxide  (cytosol)
   Genes: none (spontaneous)

10. L-methionine-S-oxide reductase (METSOXR1), EC 1.8.4.14
   L-Methionine Sulfoxide + Reduced thioredoxin → H2O + L-Methionine + Oxidized thioredoxin  (cytosol)
   Genes: msrB [WP_076341389_1] or msrA [WP_083632081_1] or (msrA [WP_083632081_1] and WP_083632132.1)

11. Methionine oxidation 2 (spontaneous) (METOX2s)
   Hydrogen peroxide + L-Methionine → H2O + L-methionine-R-sulfoxide  (cytosol)
   Genes: none (spontaneous)

12. L-methionine-R-sulfoxide reductase (METSOXR2), EC 1.8.4.14
   L-methionine-R-sulfoxide + Reduced thioredoxin → H2O + L-Methionine + Oxidized thioredoxin  (cytosol)
   Genes: msrB [WP_076341389_1]

13. Homoserine O-succinyltransferase (HSST), EC 2.3.1.46
   L-Homoserine + Succinyl-CoA → CoA + O-Succinyl-L-homoserine  (cytosol)
   Genes: metA [WP_076340757_1]

14. O-succinylhomoserine lyase (L-cysteine) (SHSL1), EC 2.5.1.48
   L-Cysteine + O-Succinyl-L-homoserine → L-Cystathionine + H+ + Succinate  (cytosol)
   Genes: BO225_RS07025 [WP_076341546_1]

15. Cystathionine b-lyase (CYSTL), EC 4.4.1.8
   L-Cystathionine + H2O → L-Homocysteine + Ammonium + Pyruvate  (cytosol)
   Genes: BO225_RS03945 [WP_076340972_1]

16. O-succinylhomoserine lyase (H2S) (SHSL2r), EC 2.5.1.48
   Hydrogen sulfide + O-Succinyl-L-homoserine → H+ + L-Homocysteine + Succinate  (cytosol)
   Genes: BO225_RS07025 [WP_076341546_1]

Genes: BO225_RS02960, BO225_RS02775, BO225_RS07025, BO225_RS03945, WP_083632169.1, metA, metK, BO225_RS09180, msrB, msrA, WP_083632132.1, BO225_RS00700